Cellulose biosynthesis

Organism: Corchorus olitorius
Source: Plant Reactome R-COL-1119314; GO: cellulose biosynthetic process (GO:0030244)

Inferred computationally, by protein orthology, from the curated rice pathway; names of forms and residue numbers follow that pathway's proteins.

Parent pathway: Carbohydrate metabolism

Steps:

1. Cellulose synthase (UDP-forming)
Inputs: UDP-Glc [cytosol] + (1,4-beta-D-glucan) [plant-type cell wall]
Outputs: UDP [cytosol] + (1,4-beta-D-glucan) [plant-type cell wall]
Catalysed by: cellulose synthase [plasma membrane], cellulose synthase (UDP-forming) activity (EC 2.4.1.12)
Where:
  UDP-Glc = UDP-alpha-D-glucose(2-)
  cellulose synthase = any of A0A1R3IDS4, A0A1R3KP41, A0A1R3IHH1, A0A1R3H510, Homologues of CESA9 - cellulose synthase A9 (LOC_OS09G25490.1)
  Homologues of CESA9 - cellulose synthase A9 (LOC_OS09G25490.1) = any of A0A1R3IM66, A0A1R3HCP9

Members (6): A0A1R3H510, A0A1R3HCP9, A0A1R3IDS4, A0A1R3IHH1, A0A1R3IM66, A0A1R3KP41